# External stimuli response > gravity > sensing and signalling > ubiquitin protein ligase (SGR9)

Organism: Glycine max
Source: MapMan bin assignment (MapMan store resource 533)

Genes assigned to this bin (2):
- LOC100810879 (E3 ubiquitin-protein ligase SGR9, amyloplastic)
- LOC100818800 (E3 ubiquitin-protein ligase SGR9, amyloplastic)

Identifier: 26.3.1.1
Parent bin: External stimuli response > gravity > sensing and signalling
